Regulon: Ciclev10031944m.g targets
Species: Citrus clementina
Database: PlantRegMap
Method: promoter scan with the factor's binding motif, no further support

Genes with the motif in their promoter (153):
Ciclev10012053m.g, Ciclev10028759m.g, Ciclev10017154m.g, Ciclev10022212m.g, Ciclev10017454m.g, Ciclev10019610m.g, Ciclev10022630m.g, Ciclev10008554m.g, Ciclev10006138m.g, Ciclev10027601m.g, Ciclev10004842m.g, Ciclev10011384m.g, Ciclev10011411m.g, Ciclev10002629m.g, Ciclev10020047m.g, Ciclev10003517m.g, Ciclev10021526m.g, Ciclev10012144m.g, Ciclev10000939m.g, Ciclev10000839m.g, Ciclev10030044m.g, Ciclev10028249m.g, Ciclev10026322m.g, Ciclev10023817m.g, Ciclev10022920m.g,
Ciclev10033868m.g, Ciclev10028286m.g, Ciclev10027435m.g, Ciclev10018865m.g, Ciclev10001457m.g, Ciclev10008119m.g, Ciclev10010763m.g, Ciclev10019420m.g, Ciclev10027094m.g, Ciclev10027683m.g, Ciclev10024638m.g, Ciclev10032763m.g, Ciclev10017236m.g, Ciclev10033351m.g, Ciclev10010949m.g, Ciclev10011523m.g, Ciclev10017518m.g, Ciclev10029672m.g, Ciclev10024195m.g, Ciclev10019229m.g, Ciclev10023157m.g, Ciclev10029068m.g, Ciclev10027697m.g, Ciclev10018974m.g, Ciclev10027041m.g,
Ciclev10014058m.g, Ciclev10033803m.g, Ciclev10009252m.g, Ciclev10026597m.g, Ciclev10014697m.g, Ciclev10016126m.g, Ciclev10031270m.g, Ciclev10006492m.g, Ciclev10017326m.g, Ciclev10008188m.g, Ciclev10025939m.g, Ciclev10013504m.g, Ciclev10008002m.g, Ciclev10027299m.g, Ciclev10013117m.g, Ciclev10000716m.g, Ciclev10004395m.g, Ciclev10002132m.g, Ciclev10007175m.g, Ciclev10033433m.g, Ciclev10031217m.g, Ciclev10001802m.g, Ciclev10023263m.g, Ciclev10014085m.g, Ciclev10010280m.g,
Ciclev10023955m.g, Ciclev10028147m.g, Ciclev10025287m.g, Ciclev10008736m.g, Ciclev10006800m.g, Ciclev10019948m.g, Ciclev10030933m.g, Ciclev10011852m.g, Ciclev10012758m.g, Ciclev10014191m.g, Ciclev10017351m.g, Ciclev10002409m.g, Ciclev10002538m.g, Ciclev10025050m.g, Ciclev10020574m.g, Ciclev10012072m.g, Ciclev10013682m.g, Ciclev10028704m.g, Ciclev10019361m.g, Ciclev10016032m.g, Ciclev10018492m.g, Ciclev10028697m.g, Ciclev10019657m.g, Ciclev10012067m.g, Ciclev10031858m.g,
Ciclev10003582m.g, Ciclev10022900m.g, Ciclev10019747m.g, Ciclev10027452m.g, Ciclev10015474m.g, Ciclev10033132m.g, Ciclev10028436m.g, Ciclev10017257m.g, Ciclev10029975m.g, Ciclev10017780m.g, Ciclev10018932m.g, Ciclev10007843m.g, Ciclev10014503m.g, Ciclev10018995m.g, Ciclev10020390m.g, Ciclev10024192m.g, Ciclev10021133m.g, Ciclev10013897m.g, Ciclev10010018m.g, Ciclev10007383m.g, Ciclev10031224m.g, Ciclev10016597m.g, Ciclev10028275m.g, Ciclev10006865m.g, Ciclev10027512m.g,
Ciclev10027533m.g, Ciclev10027602m.g, Ciclev10001031m.g, Ciclev10004714m.g, Ciclev10009146m.g, Ciclev10026590m.g, Ciclev10023092m.g, Ciclev10011358m.g, Ciclev10022158m.g, Ciclev10012384m.g, Ciclev10000126m.g, Ciclev10029124m.g, Ciclev10027238m.g, Ciclev10005658m.g, Ciclev10030403m.g, Ciclev10028352m.g, Ciclev10029529m.g, Ciclev10017755m.g, Ciclev10027627m.g, Ciclev10018283m.g, Ciclev10017899m.g, Ciclev10029776m.g, Ciclev10019919m.g, Ciclev10011798m.g, Ciclev10027143m.g,
Ciclev10020120m.g, Ciclev10013051m.g, Ciclev10027090m.g
